Organism: Actinotalea ferrariae CF5-4. Proteins placed by automatic annotation (unreviewed entries).

Sub-pathway: 5-aminolevulinate from L-glutamyl-tRNA(Glu)
Step 1 of 2: glutamyl-tRNA reductase (EC 1.2.1.70). Genes: N866_06455 (A0A021VNH2)
  (S)-4-amino-5-oxopentanoate + tRNA(Glu) + NADP(+) = L-glutamyl-tRNA(Glu) + NADPH + H(+) [RHEA:12344]
Step 2 of 2: glutamate-1-semialdehyde 2,1-aminomutase (EC 5.4.3.8). Genes: hemL (N866_05890, A0A021W1H5)
  (S)-4-amino-5-oxopentanoate = 5-aminolevulinate [RHEA:14265]

Sub-pathway: coproporphyrinogen-III from 5-aminolevulinate
Step 1 of 4: porphobilinogen synthase (EC 4.2.1.24). Genes: N866_05885 (A0A021VVJ2)
  2 5-aminolevulinate = porphobilinogen + 2 H2O + H(+) [RHEA:24064]
Step 4 of 4: uroporphyrinogen decarboxylase (EC 4.1.1.37). Genes: hemE (N866_14540, A0A021VPD9)
  uroporphyrinogen III + 4 H(+) = coproporphyrinogen III + 4 CO2 [RHEA:19865]

Pathway: protoporphyrin-IX biosynthesis (porphyrin-containing compound metabolism) in Actinotalea ferrariae CF5-4.
